Phospholipid metabolism in Paraburkholderia bannensis

Class: Lipid metabolism. Proteins placed by automatic annotation (unreviewed entries).

Member: acyl phosphate:glycerol-3-phosphate acyltransferase (EC 2.3.1.275). Genes: plsY (F4827_002798, A0A7W9WR94)
  an acyl phosphate + sn-glycerol 3-phosphate = a 1-acyl-sn-glycero-3-phosphate + phosphate [RHEA:34075]
Member: phosphate acyltransferase (EC 2.3.1.274). Genes: plsX (F4827_000121, A0A7W9WQM4)
  a fatty acyl-[ACP] + phosphate = an acyl phosphate + holo-[ACP] [RHEA:42292]
